Organism: Quercus lobata
Source: MapMan bin assignment (PLAZA 5.0)

Genes assigned to this bin (1):
- QL11p002688

MapMan bin: Enzyme classification > EC_1 oxidoreductases > EC_1.11 oxidoreductase acting on peroxide as acceptor
Identifier: 50.1.11
Parent bin: Enzyme classification > EC_1 oxidoreductases
